Coenzyme metabolism > thiamine pyrophosphate biosynthesis > hydroxymethylpyrimidine diphosphate biosynthesis > hydroxymethylpyrimidine phosphate synthase (ThiC)
Utricularia gibba, MapMan bin assignment (PLAZA 5.0)

Identifier: 7.2.1.1
Parent bin: Coenzyme metabolism > thiamine pyrophosphate biosynthesis > hydroxymethylpyrimidine diphosphate biosynthesis

Genes assigned to this bin (1):
- unitig_32.g11744
